A KEGG organism pathway
Organism: Cnuibacter physcomitrellae (Prokaryotes > Bacteria > Actinomycetota > Cnuibacter)
Projected from a reference pathway through KEGG orthologs, so not all of it need apply to this organism.

Reaction sequence 1:
1. Phosphoenolpyruvate + CO2 => Oxaloacetate. Orthophosphate + Oxaloacetate <=> H2O + Phosphoenolpyruvate + CO2 (R00345, EC 4.1.1.31). Catalysed by phosphoenolpyruvate carboxylase: B5808_15145.
2. Oxaloacetate => (S)-Malate. (S)-Malate + NAD+ <=> Oxaloacetate + NADH + H+ (R00342, EC 1.1.1.37). Catalysed by malate dehydrogenase: B5808_14610.

Reaction sequence 2 (genes listed for only part of it):
1. CO2 + D-Ribulose 1,5-bisphosphate => 3-Phospho-D-glycerate. Reaction R00024. No gene is listed for this step.
2. 3-Phospho-D-glycerate => 3-Phospho-D-glyceroyl phosphate. ATP + 3-Phospho-D-glycerate <=> ADP + 3-Phospho-D-glyceroyl phosphate (R01512, EC 2.7.2.3). Catalysed by phosphoglycerate kinase: B5808_09095.
3. 3-Phospho-D-glyceroyl phosphate => D-Glyceraldehyde 3-phosphate. D-Glyceraldehyde 3-phosphate + Orthophosphate + NAD+ <=> 3-Phospho-D-glyceroyl phosphate + NADH + H+ (R01061, EC 1.2.1.12). Catalysed by glyceraldehyde 3-phosphate dehydrogenase (phosphorylating): B5808_01770, B5808_09100.
4. D-Glyceraldehyde 3-phosphate <=> Glycerone phosphate (R01015, EC 5.3.1.1). Catalysed by triosephosphate isomerase (TIM): B5808_09090, B5808_11505.
5. D-Glyceraldehyde 3-phosphate + Glycerone phosphate => D-Fructose 1,6-bisphosphate. D-Fructose 1,6-bisphosphate <=> Glycerone phosphate + D-Glyceraldehyde 3-phosphate (R01068, EC 4.1.2.13). Catalysed by fructose-bisphosphate aldolase, class I: B5808_00330; fructose-bisphosphate aldolase, class II: B5808_11250; fructose-bisphosphate aldolase, class I: B5808_14780.
6. D-Fructose 1,6-bisphosphate => D-Fructose 6-phosphate. D-Fructose 1,6-bisphosphate + H2O <=> D-Fructose 6-phosphate + Orthophosphate (R00762, EC 3.1.3.11). Catalysed by fructose-1,6-bisphosphatase II: B5808_11225.
7. D-Fructose 6-phosphate + D-Glyceraldehyde 3-phosphate <=> D-Erythrose 4-phosphate + D-Xylulose 5-phosphate (R01067, EC 2.2.1.1). Catalysed by transketolase: B5808_00760, B5808_00765, B5808_09050, B5808_20090, B5808_20095.
8. D-Erythrose 4-phosphate + Glycerone phosphate => Sedoheptulose 1,7-bisphosphate. Sedoheptulose 1,7-bisphosphate <=> Glycerone phosphate + D-Erythrose 4-phosphate (R01829, EC 4.1.2.13). Catalysed by fructose-bisphosphate aldolase, class I: B5808_00330; fructose-bisphosphate aldolase, class II: B5808_11250; fructose-bisphosphate aldolase, class I: B5808_14780.
9. From the product of step 7: D-Erythrose 4-phosphate + D-Fructose 6-phosphate => Sedoheptulose 7-phosphate + D-Glyceraldehyde 3-phosphate. Sedoheptulose 7-phosphate + D-Glyceraldehyde 3-phosphate <=> D-Erythrose 4-phosphate + D-Fructose 6-phosphate (R08575, EC 2.2.1.2). Catalysed by transaldolase: B5808_09055.
10. From the product of step 8: Sedoheptulose 1,7-bisphosphate => Sedoheptulose 7-phosphate. Reaction R01845. No gene is listed for this step.
11. Sedoheptulose 7-phosphate + D-Glyceraldehyde 3-phosphate <=> D-Ribose 5-phosphate + D-Xylulose 5-phosphate (R01641, EC 2.2.1.1). Catalysed by transketolase: B5808_00760, B5808_00765, B5808_09050, B5808_20090, B5808_20095.
12. D-Ribose 5-phosphate <=> D-Ribulose 5-phosphate (R01056, EC 5.3.1.6). Catalysed by ribose 5-phosphate isomerase B: B5808_06480.
13. From the product of step 11: D-Xylulose 5-phosphate => D-Ribulose 5-phosphate. D-Ribulose 5-phosphate <=> D-Xylulose 5-phosphate (R01529, EC 5.1.3.1). Catalysed by ribulose-phosphate 3-epimerase: B5808_09300.
14. D-Ribulose 5-phosphate => D-Ribulose 1,5-bisphosphate. Reaction R01523. No gene is listed for this step.

The pathway described above: Carbon fixation in photosynthetic organisms - Cnuibacter physcomitrellae
KEGG pathway cphy00710
Class: Metabolism > Energy metabolism

Modules complete in this genome:
- CAM (Crassulacean acid metabolism), dark (M00168)
